One subsystem of EMBL GEMs Bacillus gobiensis FJAT 4402, a genome-scale metabolic model of Bacillus gobiensis FJAT 4402: 7 reactions and 4 genes.
The model file names no subsystems; reactions are grouped by the subsystem or pathway that their identifiers have in BiGG, VMH, KEGG or MetaCyc, so a group may be only a fragment of its pathway.

1. Acetate kinase, EC 2.7.2.15
   Acetate + ATP <-> Acetyl phosphate + ADP  (cytosol)
   Genes: WP_053603798.1

2. Phosphotransacetylase, EC 2.3.1.8
   Acetyl-CoA + Phosphate <-> Acetyl phosphate + CoA  (cytosol)
   Genes: WP_053604600.1

3. Acetyl-CoA synthetase, EC 6.2.1.1
   Acetate + ATP + CoA -> Acetyl-CoA + AMP + Diphosphate  (cytosol)
   Genes: WP_053603818.1

4. D-Lactaldehyde NAD+ oxidoreductase (glutathione-formylating)
   Reduced glutathione + D-Lactaldehyde + NAD+ <-> H+ + (R)-S-Lactoylglutathione + NADH  (cytosol)

5. D-lactate dehydrogenase, EC 1.1.1.28
   D-Lactate + NAD+ <-> H+ + NADH + Pyruvate  (cytosol)

6. Alcohol dehydrogenase  reverse rxn  acetaldehyde   ethanol, EC 1.1.1.71
   Acetaldehyde + H+ + NADH -> Ethanol + NAD+  (cytosol)
   Genes: WP_053604509.1

7. Alcohol dehydrogenase (ethanol), EC 1.1.1.71
   Ethanol + NAD+ <-> Acetaldehyde + H+ + NADH  (cytosol)
   Genes: WP_053604509.1

Genes: WP_053603798.1, WP_053603818.1, WP_053604509.1, WP_053604600.1

Subsystem: Pyruvate metabolism